Gut microbiome atlas model msp_0561: Histidine metabolism
Organism: unclassified Lachnospiraceae (metagenomic species pangenome msp_0561)
11 reactions.
The model file names no subsystems; reactions are grouped by the subsystem or pathway that their identifiers have in BiGG, VMH, KEGG or MetaCyc, so a group may be only a fragment of its pathway.

1. 1-(5-Phospho-D-ribosyl)-ATP:pyrophosphate phosphoribosyl-transferase (rxn00789), EC 2.4.2.17
   ATP + PRPP → PPi + Phosphoribosyl-ATP  (cytosol)

2. Phosphoribosyl-ATP pyrophosphohydrolase (rxn02834), EC 3.6.1.31
   H2O + Phosphoribosyl-ATP → PPi + Phosphoribosyl-AMP  (cytosol)

3. 1-(5-phospho-D-ribosyl)-AMP 1,6-hydrolase (rxn02835), EC 3.5.4.19
   H2O + Phosphoribosyl-AMP ⇌ phosphoribosylformiminoaicar-phosphate  (cytosol)

4. N-(5'-Phospho-D-ribosylformimino)-5-amino-1- (rxn03175), EC 5.3.1.16
   phosphoribosylformiminoaicar-phosphate ⇌ phosphoribulosylformimino-AICAR-phosphate  (cytosol)

5. Imidazole-glycerol-3-phosphate synthase (rxn03135), EC 2.4.2.-, 4.1.3.-, 4.3.2.10
   L-Glutamine + phosphoribulosylformimino-AICAR-phosphate → L-Glutamate + H+ + D-erythro-imidazol-glycerol-phosphate + AICAR  (cytosol)

6. 5-Formiminotetrahydrofolate:L-glutamate N-formiminotransferase (rxn01641), EC 2.1.2.5
   L-Glutamate + 5-Formiminotetrahydrofolate ⇌ Tetrahydrofolate + N-Formimino-L-glutamate  (cytosol)

7. 5-Amino-2-oxopentanoate:2-oxoglutarate aminotransferase (rxn02320), EC 2.6.1.9
   2-Oxoglutarate + L-histidinol-phosphate ⇌ L-Glutamate + imidazole acetol-phosphate  (cytosol)

8. D-erythro-1-(Imidazol-4-yl)glycerol 3-phosphate hydro-lyase (rxn02473), EC 4.2.1.19
   D-erythro-imidazol-glycerol-phosphate → H2O + imidazole acetol-phosphate  (cytosol)

9. 4-imidazolone-5-propanoate amidohydrolase (rxn01642), EC 3.5.2.7
   H2O + 4-Imidazolone-5-propanoate → N-Formimino-L-glutamate  (cytosol)

10. L-Histidinol-phosphate phosphohydrolase (rxn02160), EC 3.1.3.15
   H2O + L-histidinol-phosphate → Phosphate + H+ + L-Histidinol  (cytosol)

11. Imidazole acetaldehyde:NAD+ oxidoreductase (rxn02853), EC 1.2.1.3
   H2O + NAD + Imidazole acetaldehyde → NADH + 2 H+ + 4-Imidazoleacetate  (cytosol)